Organism: Cucumis sativus L.
Source: MapMan bin assignment (PLAZA 5.0)

3-deoxy-D-arabino-heptulosonate 7-phosphate (DAHP) synthase (4):
CsaV3_2G029790, CsaV3_3G004760, CsaV3_6G045310, CsaV3_7G006730

3-dehydroquinate synthase (1):
CsaV3_3G000670

3-dehydroquinate dehydratase and dehydrogenase (2):
CsaV3_6G042130, CsaV3_2G017780

Kinase (3):
CsaV3_2G017660, CsaV3_3G026420, CsaV3_6G042420

3-phosphate (EPSP) synthase (1):
CsaV3_3G009780

Chorismate synthase (1):
CsaV3_6G036360

MapMan bin: Amino acid metabolism > biosynthesis > shikimate family > shikimate pathway
Identifier: 4.1.5.1
Parent bin: Amino acid metabolism > biosynthesis > shikimate family
Child terms with annotated genes: Amino acid metabolism > biosynthesis > shikimate family > shikimate pathway > 3-deoxy-D-arabino-heptulosonate 7-phosphate (DAHP) synthase (4); Amino acid metabolism > biosynthesis > shikimate family > shikimate pathway > 3-dehydroquinate synthase (1); Amino acid metabolism > biosynthesis > shikimate family > shikimate pathway > 3-dehydroquinate dehydratase and shikimate dehydrogenase (2); Amino acid metabolism > biosynthesis > shikimate family > shikimate pathway > shikimate kinase (3); Amino acid metabolism > biosynthesis > shikimate family > shikimate pathway > 5-enolpyruvyl-shikimate 3-phosphate (EPSP) synthase (1); Amino acid metabolism > biosynthesis > shikimate family > shikimate pathway > chorismate synthase (1)
